RNA biosynthesis > RNA polymerase II-dependent transcription > transcription co-activation > MEDIATOR complex > tail module > component MED15
Petunia axillaris, MapMan bin assignment (PLAZA 5.0)

Identifier: 15.3.4.4.3.5
Parent bin: RNA biosynthesis > RNA polymerase II-dependent transcription > transcription co-activation > MEDIATOR complex > tail module

Genes assigned to this bin (3):
- Peaxi162Scf00195g00830
- Peaxi162Scf00583g00535
- Peaxi162Scf00583g00536
